Biotin biosynthesis in Trichodelitschia bisporula

Class: Cofactor biosynthesis. Proteins placed by automatic annotation (unreviewed entries).

Other members. Genes: EJ06DRAFT_540496 (A0A6G1I9T9), EJ06DRAFT_485988 (A0A6G1IBE2)
